Organism: Cucumis sativus L.
Source: MapMan bin assignment (PLAZA 5.0)

Genes assigned to this bin (1):
- CsaV3_2G014570

MapMan bin: RNA biosynthesis > RNA polymerase II-dependent transcription > transcription co-activation > MEDIATOR complex > tail module > component MED2/MED29/MED32
Identifier: 15.3.4.4.3.1
Parent bin: RNA biosynthesis > RNA polymerase II-dependent transcription > transcription co-activation > MEDIATOR complex > tail module
